One subsystem of Gut microbiome atlas model msp_1210, a genome-scale metabolic model of unclassified Clostridiales 1 (metagenomic species pangenome msp_1210): 14 reactions.
The model file names no subsystems; reactions are grouped by the subsystem or pathway that their identifiers have in BiGG, VMH, KEGG or MetaCyc, so a group may be only a fragment of its pathway.

1. ATP:oxaloacetate carboxy-lyase (transphosphorylating), EC 4.1.1.49
   ATP + Oxaloacetate + H+ -> ADP + CO2 + Phosphoenolpyruvate  (cytosol)

2. ATP:pyruvate O2-phosphotransferase, EC 2.7.1.40
   ADP + Phosphoenolpyruvate -> ATP + Pyruvate  (cytosol)

3. pyruvate:thiamin diphosphate acetaldehydetransferase, EC 1.2.4.1, 2.2.1.6, 4.1.1.1
   Pyruvate + TPP + H+ -> CO2 + 2-Hydroxyethyl-ThPP  (cytosol)

4. pyruvate:ferredoxin 2-oxidoreductase (CoA-acetylating), EC 1.2.7.1
   CoA + Pyruvate + 2 Oxidizedferredoxin -> CO2 + Acetyl-CoA + 2 H+ + 2 Reducedferredoxin  (cytosol)

5. Ethanol:NAD+ oxidoreductase, EC 1.1.1.1, 1.1.1.71
   NAD + Ethanol <-> NADH + H+ + Acetaldehyde  (cytosol)

6. alpha-D-Glucose 1-phosphate 1,6-phosphomutase, EC 5.4.2.2, 5.4.2.5
   Glucose-1-phosphate <-> D-glucose-6-phosphate  (cytosol)

7. alpha-D-Glucose 6-phosphate ketol-isomerase, EC 5.1.3.15, 5.3.1.9
   D-glucose-6-phosphate <-> beta-D-Glucose 6-phosphate  (cytosol)

8. beta-D-Glucose 6-phosphate ketol-isomerase, EC 5.3.1.9
   beta-D-Glucose 6-phosphate <-> D-fructose-6-phosphate  (cytosol)

9. D-Glyceraldehyde-3-phosphate ketol-isomerase, EC 5.3.1.1
   Glyceraldehyde3-phosphate <-> Glycerone-phosphate  (cytosol)

10. D-Glyceraldehyde-3-phosphate:NAD+ oxidoreductase(phosphorylating), EC 1.2.1.12, 1.2.1.13, 1.2.1.59
   NAD + Phosphate + Glyceraldehyde3-phosphate <-> NADH + 1,3-Bisphospho-D-glycerate  (cytosol)

11. ATP:3-phospho-D-glycerate 1-phosphotransferase, EC 2.7.2.3
   ADP + 1,3-Bisphospho-D-glycerate -> ATP + H+ + 3-Phosphoglycerate  (cytosol)

12. 2-Phospho-D-glycerate 2,3-phosphomutase, EC 5.4.2.1, 5.4.2.4
   2-Phospho-D-glycerate <-> 3-Phosphoglycerate  (cytosol)

13. alpha-D-Glucose 1-epimerase, EC 5.1.3.3
   D-Glucose <-> beta-D-Glucose  (cytosol)

14. ATP:D-glucose 6-phosphotransferase, EC 2.7.1.1, 2.7.1.2
   ATP + beta-D-Glucose -> ADP + beta-D-Glucose 6-phosphate  (cytosol)

Subsystem: Glycolysis / Gluconeogenesis